Organism: Oryza brachyantha
Source: MapMan bin assignment (PLAZA 5.0)

Genes assigned to this bin (2):
- OB03G30560
- OB07G27090

MapMan bin: Protein translocation > mitochondrion > inner mitochondrion membrane TIM translocation system > component Tim17
Identifier: 23.2.3.4
Parent bin: Protein translocation > mitochondrion > inner mitochondrion membrane TIM translocation system
